Aco013950 targets
Ananas comosus, PlantRegMap

Method: promoter scan with the factor's binding motif, no further support

Genes with the motif in their promoter (851):
Aco006350 Aco005667 Aco018926 Aco003290 Aco015779 Aco016395 Aco013733 Aco016997 Aco025325 Aco022294 Aco017290 Aco017304 Aco010545 Aco004948 Aco021098 Aco017752 Aco023364 Aco006414 Aco009353 Aco008686 Aco005733 Aco018230 Aco014382 Aco023903 Aco001333
Aco026142 Aco015565 Aco010993 Aco023411 Aco014891 Aco006479 Aco014784 Aco031519 Aco011652 Aco007823 Aco023138 Aco022451 Aco005927 Aco003030 Aco015999 Aco002770 Aco002258 Aco028706 Aco002558 Aco008824 Aco007297 Aco015168 Aco030173 Aco010511 Aco016710
Aco003477 Aco011038 Aco025464 Aco026154 Aco017731 Aco031217 Aco024071 Aco010551 Aco015025 Aco005877 Aco023773 Aco010632 Aco024686 Aco014595 Aco012669 Aco011123 Aco024970 Aco015599 Aco002505 Aco025173 Aco023608 Aco031886 Aco002676 Aco007762 Aco014523
Aco003128 Aco031891 Aco012016 Aco002192 Aco009559 Aco002917 Aco011486 Aco019564 Aco026732 Aco002619 Aco015641 Aco025943 Aco010599 Aco016147 Aco018429 Aco031758 Aco011547 Aco015602 Aco013712 Aco005926 Aco008706 Aco005323 Aco009512 Aco018109 Aco027208
Aco013268 Aco014558 Aco010381 Aco009498 Aco014746 Aco015978 Aco020927 Aco003140 Aco002279 Aco011689 Aco017133 Aco019020 Aco007714 Aco003225 Aco015813 Aco004996 Aco030147 Aco014344 Aco018116 Aco000519 Aco008176 Aco019203 Aco007056 Aco014742 Aco030542
Aco031284 Aco026757 Aco012234 Aco012196 Aco002357 Aco002269 Aco029853 Aco022111 Aco003076 Aco009294 Aco012373 Aco001570 Aco003322 Aco031435 Aco010462 Aco000506 Aco022619 Aco009540 Aco006555 Aco000957 Aco014823 Aco023403 Aco010991 Aco004052 Aco002639
Aco007850 Aco017815 Aco001581 Aco030716 Aco002042 Aco011763 Aco005547 Aco009868 Aco007307 Aco025721 Aco027423 Aco025853 Aco001292 Aco017501 Aco001269 Aco024884 Aco006334 Aco026081 Aco005401 Aco005732 Aco009376 Aco002452 Aco016109 Aco027646 Aco013101
Aco000093 Aco005387 Aco022579 Aco028020 Aco008952 Aco024003 Aco009998 Aco010347 Aco006897 Aco030607 Aco020081 Aco026034 Aco009598 Aco012199 Aco026334 Aco029657 Aco002278 Aco006253 Aco003992 Aco010579 Aco003120 Aco029353 Aco011609 Aco005384 Aco023118
Aco002133 Aco020279 Aco014033 Aco024982 Aco023275 Aco014267 Aco031395 Aco007965 Aco004762 Aco001241 Aco030766 Aco018852 Aco026825 Aco012157 Aco009504 Aco002981 Aco009754 Aco013267 Aco027452 Aco008492 Aco008332 Aco004177 Aco008078 Aco005471 Aco031622
Aco019651 Aco012862 Aco007679 Aco005765 Aco028215 Aco002121 Aco008535 Aco011167 Aco016781 Aco027156 Aco011590 Aco010496 Aco018152 Aco007114 Aco000422 Aco002945 Aco001808 Aco000497 Aco026991 Aco000507 Aco023530 Aco007712 Aco027892 Aco017387 Aco007260
Aco022228 Aco006184 Aco009823 Aco020698 Aco016671 Aco014068 Aco013887 Aco019855 Aco016766 Aco002105 Aco012889 Aco016573 Aco019041 Aco001408 Aco021583 Aco003331 Aco012947 Aco014222 Aco005659 Aco012451 Aco013028 Aco008676 Aco002587 Aco024469 Aco020025
Aco009066 Aco016635 Aco020035 Aco027975 Aco002259 Aco010464 Aco012692 Aco009571 Aco002829 Aco004060 Aco002644 Aco000087 Aco002181 Aco014492 Aco017482 Aco010887 Aco016335 Aco006695 Aco009200 Aco018391 Aco007136 Aco006987 Aco009907 Aco012873 Aco017442
Aco002193 Aco030433 Aco004509 Aco009099 Aco002868 Aco001746 Aco005691 Aco000090 Aco003649 Aco007732 Aco016004 Aco018601 Aco001823 Aco005886 Aco030697 Aco006039 Aco005762 Aco027351 Aco012796 Aco029767 Aco016260 Aco017966 Aco016313 Aco018637 Aco029532
Aco029052 Aco014179 Aco009599 Aco004279 Aco011603 Aco031726 Aco015969 Aco006065 Aco014073 Aco016931 Aco011347 Aco024138 Aco000064 Aco016660 Aco016642 Aco018665 Aco004848 Aco008677 Aco005853 Aco023783 Aco018168 Aco001928 Aco000631 Aco005438 Aco007244
Aco015203 Aco026998 Aco007551 Aco000508 Aco022856 Aco004414 Aco001689 Aco001684 Aco022922 Aco027593 Aco013482 Aco002256 Aco010254 Aco030456 Aco019612 Aco025393 Aco005937 Aco013724 Aco025473 Aco023779 Aco030691 Aco012680 Aco002472 Aco010903 Aco010728
Aco002993 Aco006814 Aco018185 Aco017171 Aco009940 Aco016098 Aco016849 Aco007656 Aco000618 Aco008114 Aco005725 Aco018180 Aco011934 Aco001798 Aco000844 Aco014624 Aco013451 Aco012636 Aco020080 Aco003618 Aco011660 Aco003857 Aco002224 Aco007431 Aco021926
Aco020631 Aco010977 Aco015605 Aco010631 Aco001837 Aco031879 Aco014231 Aco028130 Aco004356 Aco003918 Aco011327 Aco019202 Aco004668 Aco012260 Aco012284 Aco003347 Aco018169 Aco011447 Aco022914 Aco013450 Aco003455 Aco003157 Aco023036 Aco022658 Aco000509
Aco024696 Aco007045 Aco009338 Aco019470 Aco004368 Aco014729 Aco022654 Aco019677 Aco012865 Aco016998 Aco025688 Aco015719 Aco003632 Aco009346 Aco010578 Aco016765 Aco028214 Aco025338 Aco006594 Aco002515 Aco029200 Aco012814 Aco010618 Aco030497 Aco014721
Aco006354 Aco003452 Aco008029 Aco020316 Aco004704 Aco021388 Aco022199 Aco001649 Aco000563 Aco019378 Aco019568 Aco012216 Aco015619 Aco008207 Aco016047 Aco001774 Aco025078 Aco022498 Aco014023 Aco003890 Aco013872 Aco002525 Aco005518 Aco004670 Aco006999
Aco003085 Aco014736 Aco018693 Aco011753 Aco007749 Aco000208 Aco006364 Aco013145 Aco007750 Aco012586 Aco000619 Aco018167 Aco010792 Aco000113 Aco025497 Aco010917 Aco006918 Aco009270 Aco013009 Aco015867 Aco004145 Aco011944 Aco011286 Aco012894 Aco018447
Aco009337 Aco024624 Aco006657 Aco014265 Aco019622 Aco022073 Aco013128 Aco020937 Aco008622 Aco024305 Aco007408 Aco007686 Aco030267 Aco014986 Aco022709 Aco002437 Aco005329 Aco003938 Aco009774 Aco010656 Aco030387 Aco024343 Aco025791 Aco012097 Aco031156
Aco012543 Aco028039 Aco003358 Aco014991 Aco012911 Aco000156 Aco007716 Aco020046 Aco015223 Aco010358 Aco000245 Aco007743 Aco015027 Aco003524 Aco009447 Aco023404 Aco000671 Aco024551 Aco013262 Aco030809 Aco005263 Aco017827 Aco001627 Aco028644 Aco015127
Aco018964 Aco022916 Aco003543 Aco012569 Aco018338 Aco012233 Aco006791 Aco029163 Aco000082 Aco001889 Aco008534 Aco026631 Aco007544 Aco022762 Aco016341 Aco005871 Aco002227 Aco001356 Aco006290 Aco026502 Aco009234 Aco026821 Aco012847 Aco001594 Aco001940
Aco016266 Aco002148 Aco025486 Aco018597 Aco003724 Aco008714 Aco001134 Aco009980 Aco006473 Aco020638 Aco006668 Aco008530 Aco026593 Aco011859 Aco027891 Aco005457 Aco010844 Aco026400 Aco014571 Aco022002 Aco010136 Aco014694 Aco012135 Aco029108 Aco008812
Aco007891 Aco013412 Aco005093 Aco017546 Aco020141 Aco012151 Aco017226 Aco003292 Aco002216 Aco024663 Aco028829 Aco010920 Aco002065 Aco029087 Aco023656 Aco024626 Aco029403 Aco000088 Aco031046 Aco012868 Aco020153 Aco004719 Aco014195 Aco003075 Aco004398
Aco027752 Aco015210 Aco011420 Aco013323 Aco011558 Aco004001 Aco009242 Aco022594 Aco002920 Aco009279 Aco004332 Aco003726 Aco006363 Aco003217 Aco013354 Aco001633 Aco014717 Aco016338 Aco030962 Aco002840 Aco022912 Aco026426 Aco006370 Aco016618 Aco006120
Aco006976 Aco000555 Aco014285 Aco015465 Aco029898 Aco001064 Aco029396 Aco029106 Aco009241 Aco010250 Aco005303 Aco013564 Aco004483 Aco004102 Aco017102 Aco026689 Aco000863 Aco014227 Aco016746 Aco018261 Aco026402 Aco008422 Aco016791 Aco006100 Aco030527
Aco011708 Aco008335 Aco000596 Aco020835 Aco011419 Aco027500 Aco009924 Aco030628 Aco000446 Aco004370 Aco005437 Aco005321 Aco004706 Aco002085 Aco009676 Aco000535 Aco016566 Aco011140 Aco006460 Aco014336 Aco013480 Aco020593 Aco011827 Aco009711 Aco000354
Aco012781 Aco006456 Aco009537 Aco004882 Aco003651 Aco002398 Aco003072 Aco008915 Aco018396 Aco008529 Aco000797 Aco015692 Aco000553 Aco008180 Aco015958 Aco029165 Aco008255 Aco011777 Aco009095 Aco019345 Aco009803 Aco002457 Aco014097 Aco022781 Aco005340
Aco022108 Aco013217 Aco009517 Aco000447 Aco012648 Aco026822 Aco007970 Aco013466 Aco007559 Aco004326 Aco002137 Aco006563 Aco021454 Aco002754 Aco018305 Aco009299 Aco002467 Aco012719 Aco013967 Aco019201 Aco001444 Aco013742 Aco022509 Aco011359 Aco025034
Aco006091 Aco028858 Aco028510 Aco014487 Aco021325 Aco025351 Aco006221 Aco018868 Aco011892 Aco003868 Aco011802 Aco001791 Aco013203 Aco009896 Aco023895 Aco002923 Aco009130 Aco002409 Aco022284 Aco004541 Aco025970 Aco003705 Aco009178 Aco011531 Aco018814
Aco000146 Aco011373 Aco003969 Aco014363 Aco017814 Aco015254 Aco010310 Aco026982 Aco005399 Aco000616 Aco002946 Aco003323 Aco007588 Aco015281 Aco015926 Aco012761 Aco006095 Aco008055 Aco003871 Aco013711 Aco015324 Aco000962 Aco005763 Aco027639 Aco006862
Aco023139 Aco006484 Aco003882 Aco030250 Aco011314 Aco013546 Aco012922 Aco004341 Aco002108 Aco001461 Aco002226 Aco008546 Aco003725 Aco017104 Aco014885 Aco027742 Aco015305 Aco009845 Aco001036 Aco013966 Aco021403 Aco010275 Aco005556 Aco014819 Aco017875
Aco003636 Aco003226 Aco005784 Aco002646 Aco031180 Aco010478 Aco013495 Aco023566 Aco030200 Aco016709 Aco017727 Aco008596 Aco013017 Aco000265 Aco020408 Aco019214 Aco006734 Aco008346 Aco006346 Aco020220 Aco022209 Aco029918 Aco002636 Aco026208 Aco014006
Aco016682
